Menaquinone biosynthesis in Pseudomonas silesiensis

Class: Quinol/quinone metabolism. Proteins placed by automatic annotation (unreviewed entries).

Sub-pathway: menaquinol from 1,4-dihydroxy-2-naphthoate
Step 2 of 2: demethylmenaquinone methyltransferase (EC 2.1.1.163); 2-methoxy-6-polyprenyl-1,4-benzoquinol methylase (EC 2.1.1.201). Genes: ubiE (PMA3_01390, A0A191YLW2)
  a 2-demethylmenaquinol + S-adenosyl-L-methionine = a menaquinol + S-adenosyl-L-homocysteine + H(+) [RHEA:42640]
  a 2-methoxy-6-(all-trans-polyprenyl)benzene-1,4-diol + S-adenosyl-L-methionine = a 5-methoxy-2-methyl-3-(all-trans-polyprenyl)benzene-1,4-diol + S-adenosyl-L-homocysteine + H(+) [RHEA:28286]

Not placed at a step:
Member: 1,4-dihydroxy-2-naphthoyl-CoA synthase (EC 4.1.3.36). Genes: menB (PMA3_18695, A0A191YWG3)
  2-succinylbenzoyl-CoA + H(+) = 1,4-dihydroxy-2-naphthoyl-CoA + H2O [RHEA:26562]
